Organism: Salix brachista. Proteins placed by automatic annotation (unreviewed entries).

Other members. Genes: DKX38_006763 (A0A5N5N684), DKX38_004419 (A0A5N5NA16), DKX38_004445 (A0A5N5ND65), DKX38_000925 (A0A5N5P4U4)

Pathway: polypeptide chain elongation (protein biosynthesis) in Salix brachista.
